Path2Models BMID000000142002: D-Arginine and D-ornithine metabolism
Organism: Staphylococcus carnosus (strain TM300)
3 reactions and 1 gene.
The model assigns no subsystems; reactions are grouped by the KEGG pathway of their KEGG reaction, so a group may be only a fragment of its pathway. Arrows are two-way because the pipeline did not curate directions.

1. D-Arginine:2-oxoglutarate aminotransferase (MNXR15203_i), EC 2.6.1.21
   D-argininium(1+) + a 2-oxocarboxylate <-> 5-guanidino-2-oxopentanoate + a D-amino acid  (intracellular)
   Genes: Sca_1357
   KEGG R02924

2. D-Ornithine:2-oxoglutarate aminotransferase (MNXR15056_i), EC 2.6.1.21
   D-ornithinium(1+) + a 2-oxocarboxylate <-> 5-amino-2-oxopentanoic acid zwitterion + a D-amino acid  (intracellular)
   Genes: Sca_1357
   KEGG R02459

3. D-Ornithine:oxygen oxidoreductase (deaminating) (MNXR1771_i), EC 1.4.3.3
   NH4(+) + 5-amino-2-oxopentanoic acid zwitterion + hydrogen peroxide <-> D-ornithinium(1+) + H2O + dioxygen  (intracellular)
   Genes: Sca_1357
   KEGG R02457